# Aminobenzoate degradation - Imperialibacter sp. tig00000051
KEGG pathway imp00627
Organism: Imperialibacter sp. tig00000051 (Prokaryotes > Bacteria > Bacteroidota > Imperialibacter)
Genes are placed on KEGG's reference pathway by orthology. The organism may not use every step.
Only part of this genome's gene assignments is listed here.
Class: Metabolism > Xenobiotics biodegradation and metabolism

Reactions:
  Benzoyl phosphate => Benzoate. Benzoyl phosphate + H2O <=> Benzoate + Orthophosphate (R01421, EC 3.6.1.7). Catalysed by acylphosphatase: ACMVP2_08870.
  Benzonitrile => Benzoate. Benzonitrile + 2 H2O <=> Benzoate + Ammonia (R05591, EC 3.5.5.1). Catalysed by nitrilase: ACMVP2_10265.
  3-Hydroxy-5-oxohexanoate => 3-Hydroxy-5-oxohexanoyl-CoA. 3-Hydroxy-5-oxohexanoate + Acetyl-CoA <=> 3-Hydroxy-5-oxohexanoyl-CoA + Acetate (R07832, EC 2.8.3.8). Catalysed by acetate CoA/acetoacetate CoA-transferase alpha subunit: ACMVP2_17060.
